Aor_draft (panAsp-GEM): Propanoate and butanoate metabolism
Organism: Aspergillus oryzae
13 reactions and 10 genes.

- ATP + CoA + propionate → AMP + diphosphate + propionyl-CoA in the mitochondrion. Propanoyl CoA synthase (EC 6.2.1.17), encoded by AO090011000917.
- S-adenosyl-L-methionine → 5'-S-methyl-5'-thioadenosine + 1-aminocyclopropanecarboxylate in the cytoplasm. 1-aminocyclopropane-1-carboxylate synthase (EC 4.4.1.14), no gene assigned.
- 1-aminocyclopropanecarboxylate + H2O → NH3 + 2-oxobutanoate in the cytoplasm. 1-aminocyclopropane-1-carboxylate deaminase (EC 3.5.99.7), encoded by AO090701000360.
- H2O + oxaloacetate + propionyl-CoA → 2-methylcitrate + CoA in the peroxisome. Methylcitrate synthase (EC 2.3.3.5), encoded by AO090102000627;AO090009000568.
- 2-methylcitrate ⇌ (Z)-but-2-ene-1,2,3-tricarboxylate + H2O in the peroxisome. Methylcitrate dehydratase (EC 4.2.1.79), encoded by AO090010000155.
- (Z)-but-2-ene-1,2,3-tricarboxylate + H2O ⇌ (2S,3R)-3-hydroxybutane-1,2,3-tricarboxylate in the peroxisome. Methylisocitrate dehydratase (EC 4.2.1.99), no gene assigned.
- (2S,3R)-3-hydroxybutane-1,2,3-tricarboxylate ⇌ pyruvate + succinate in the peroxisome. Methylisocitrate lyase (EC 4.1.3.30), encoded by AO090120000179.
- acetoacetate + ATP + CoA → acetoacetyl-CoA + AMP + diphosphate in the cytoplasm. Acetoacetyl-CoA synthase (EC 6.2.1.16), encoded by AO090001000376.
- acetoacetate + ATP + CoA → acetoacetyl-CoA + AMP + diphosphate in the cytoplasm. Acetoacetyl-CoA synthase (EC 6.2.1.16), encoded by AO090005000672;AO090001000541.
- crotonoyl-CoA + FAD → butyryl-CoA + FADH2 in the mitochondrion. Acyl-CoA dehydrogenase (EC 1.3.99.2), encoded by AO090005001248.
- 3-hydroxybutyryl-CoA + NADP(+) ⇌ acetoacetyl-CoA + NADPH in the mitochondrion. 3-hydroxybutyryl-CoA dehydrogenase (EC 1.1.1.157), encoded by AO090206000050;AO090206000053.
- ATP + HCO3 + propionyl-CoA → ADP + (S)-methylmalonyl-CoA + phosphate in the cytoplasm. Propionyl-CoA carboxylase (EC 6.4.1.3), no gene assigned.
- (S)-methylmalonyl-CoA → CO2 + propionyl-CoA in the cytoplasm. Methylmalonyl-CoA decarboxylase (EC 4.1.1.41), encoded by AO090701000665.